Organism: Glycine max
Source: MapMan bin assignment (MapMan store resource 533)

Genes assigned to this bin (30):
- LOC100787372 (receptor-like cytosolic serine/threonine-protein kinase RBK2)
- LOC100786826 (probable serine/threonine-protein kinase PBL7)
- LOC100804983 (probable receptor-like serine/threonine-protein kinase At5g57670)
- LOC100818314 (receptor-like cytosolic serine/threonine-protein kinase RBK1)
- LOC100801765 (probable receptor-like serine/threonine-protein kinase At5g57670)
- LOC100775930 (receptor-like cytosolic serine/threonine-protein kinase RBK1)
- glyma.06g117900
- LOC100802176 (probable serine/threonine-protein kinase PBL7)
- LOC100789189 (pto-interacting protein 1)
- LOC100818913 (receptor-like cytosolic serine/threonine-protein kinase RBK2)
- LOC100820245 (probable serine/threonine-protein kinase PBL7)
- LOC100794225 (receptor-like cytosolic serine/threonine-protein kinase RBK1)
- LOC100780623 (serine/threonine-protein kinase CDG1)
- LOC100817908 (probable receptor-like serine/threonine-protein kinase At5g57670)
- LOC100787158 (probable receptor-like serine/threonine-protein kinase At5g57670)
- LOC100812793 (receptor-like cytosolic serine/threonine-protein kinase RBK1)
- LOC102670300 (receptor-like cytosolic serine/threonine-protein kinase RBK2)
- LOC100808074 (proline-rich receptor-like protein kinase PERK13-like)
- LOC100782832 (probable receptor-like serine/threonine-protein kinase At5g57670)
- glyma.03g241600
- glyma.04g245300
- glyma.13g034500
- LOC100815722 (probable receptor-like serine/threonine-protein kinase At5g57670)
- LOC100305398 (protein kinase family protein)
- LOC100305405 (protein kinase family protein)
- LOC100802873 (receptor-like cytosolic serine/threonine-protein kinase RBK2)
- LOC100780587 (receptor-like cytosolic serine/threonine-protein kinase RBK2)
- LOC100814635 (receptor-like cytosolic serine/threonine-protein kinase RBK2)
- LOC100781529 (receptor-like cytosolic serine/threonine-protein kinase RBK2)
- LOC100819499 (probable receptor-like serine/threonine-protein kinase At5g57670)

MapMan bin: Protein modification > phosphorylation > TKL protein kinase superfamily > receptor-like protein kinase (RLCK-VI)
Identifier: 18.4.1.36
Parent bin: Protein modification > phosphorylation > TKL protein kinase superfamily
